Cardiolipin biosynthesis

Organism: Corchorus capsularis
Source: Plant Reactome R-CCP-1119260; GO: cardiolipin biosynthetic process (GO:0032049)

Inferred computationally, by protein orthology, from the curated rice pathway; names of forms and residue numbers follow that pathway's proteins.

Part of: Fatty acid and lipid metabolism

Steps in order:

1. CDP-DAG synthesis
CTP [cytosol] + PA [cytosol] => CDP-DAG [endoplasmic reticulum membrane] + PPi [cytosol]
Catalyst: Homologues of phosphatidate cytidylyltransferase [endoplasmic reticulum membrane], phosphatidate cytidylyltransferase activity (EC 2.7.7.41)
Where:
  PA = phosphatidate(2-)
  CDP-DAG = CDP-diacylglycerol(2-)
  Homologues of phosphatidate cytidylyltransferase = any of CCACVL1_11330, CCACVL1_15311
Follows, from another pathway: Synthesis of phosphatidic acid (in Phospholipid biosynthesis I)
Leads to: step 2
Leads on, in another pathway, to: Synthesis of phosphatidylserine (in Phospholipid biosynthesis I)

2. CDP-diacylglycerol+glycerol-3-phosphate-->phosphatidylglycerol phosphate+CMP
CDP-DAG [mitochondrial inner membrane] + G3P [mitochondrial matrix] => CMP [mitochondrial matrix] + Phosphatidylglycerol phosphate [mitochondrial inner membrane]
Catalyst: CCACVL1_15439 [mitochondrial inner membrane], CDP-diacylglycerol-glycerol-3-phosphate 3-phosphatidyltransferase activity (EC 2.7.8.5)
Where:
  G3P = sn-glycerol 3-phosphate(2-)
  CMP = cytidine 5'-monophosphate(2-)
Leads to: step 3

3. phosphatidylglycerol-phosphate+H2O-->phosphatidyl-glycerol+phosphate
H2O [mitochondrial matrix] + Phosphatidylglycerol phosphate [mitochondrial inner membrane] => Pi [mitochondrial matrix] + L-1-phosphatidyl-glycerol [mitochondrial inner membrane]
Catalyst: Phosphatidylglycerophosphatase (CCACVL1_23500) [mitochondrial matrix], phosphatidylglycerophosphatase activity (EC 3.1.3.27)
Where:
  L-1-phosphatidyl-glycerol = an L-1-phosphatidyl-glycerol
Leads to: step 4

4. phosphatidyl-glycerol+CDP-diacylglycerol-->Cardiolipin+CMP
L-1-phosphatidyl-glycerol [mitochondrial inner membrane] + CDP-DAG [mitochondrial inner membrane] => cardiolipin [mitochondrial inner membrane] + CMP [mitochondrial matrix]
Catalyst: CCACVL1_19495 [mitochondrial inner membrane], cardiolipin synthase activity (EC 2.7.8)

Members (5): CCACVL1_11330, CCACVL1_15311, CCACVL1_15439, CCACVL1_19495, CCACVL1_23500